Lipid IV(A) biosynthesis in Octadecabacter temperatus

Class: Glycolipid biosynthesis. Proteins placed by automatic annotation (unreviewed entries).

Sub-pathway: lipid IV(A) from (3R)-3-hydroxytetradecanoyl-[acyl-carrier-protein] and UDP-N-acetyl-alpha-D-glucosamine
Step 2 of 6: UDP-3-O-acyl-N-acetylglucosamine deacetylase (EC 3.5.1.108). Genes: lpxC (OSB_11130, A0A0K0Y403)
  a UDP-3-O-[(3R)-3-hydroxyacyl]-N-acetyl-alpha-D-glucosamine + H2O = a UDP-3-O-[(3R)-3-hydroxyacyl]-alpha-D-glucosamine + acetate [RHEA:67816]
Step 6 of 6: tetraacyldisaccharide 4'-kinase (EC 2.7.1.130). Genes: lpxK (OSB_30750, A0A0K0Y9K5)
  a lipid A disaccharide + ATP = a lipid IVA + ADP + H(+) [RHEA:67840]
